# Protein biosynthesis > organelle machinery > mitochondrial ribosome > large ribosomal subunit proteome > component mtRPL28

Organism: Erigeron canadensis
Source: MapMan bin assignment (PLAZA 5.0)

Genes assigned to this bin (2):
- ECA248G0122
- ECA248G2823

Identifier: 17.7.1.1.25
Parent bin: Protein biosynthesis > organelle machinery > mitochondrial ribosome > large ribosomal subunit proteome
